# mRNA surveillance pathway - Natronomonas halophila
KEGG pathway nho03015
Organism: Natronomonas halophila (Prokaryotes > Archaea > Methanobacteriota > Natronomonas)
Derived from the reference map by orthology, which does not show that the pathway is active here.
Only part of this genome's gene assignments is listed here.
Class: Genetic Information Processing > Translation

Genes:
HWV23_06335: peptide chain release factor aRF-1 [K03265]
